# Selenocompound metabolism - Monosiga brevicollis
KEGG pathway mbr00450
Organism: Monosiga brevicollis (Eukaryotes > Protists > other Opisthokonta > Choanoflagellates)
The steps and any description are KEGG's general ones. This genome's genes are matched to them by orthology.
Class: Metabolism > Metabolism of other amino acids

[Reactions]
L-Selenocysteine => L-Alanine + Hydrogen selenide. L-Selenocysteine + Reduced acceptor <=> Hydrogen selenide + L-Alanine + Acceptor (R03599, EC 4.4.1.16). Catalysed by selenocysteine lyase: MONBRDRAFT_25105.
Selenate => Adenylyl selenate. ATP + Selenate <=> Diphosphate + Adenylyl selenate (R04929, EC 2.7.7.4). Catalysed by 3'-phosphoadenosine 5'-phosphosulfate synthase: MONBRDRAFT_20656.
Se-Methyl-L-selenocysteine => Methaneselenol. Se-Methyl-L-selenocysteine + H2O <=> Pyruvate + Ammonia + Methaneselenol (R09366, EC 4.4.1.1, 4.4.1.13). Catalysed by kynurenine---oxoglutarate transaminase / cysteine-S-conjugate beta-lyase / glutamine---phenylpyruvate transaminase: MONBRDRAFT_33534; cystathionine gamma-lyase: MONBRDRAFT_12618.
Se-Methyl-L-selenocysteine => Methylselenopyruvate. Se-Methyl-L-selenocysteine + 4-Methylthio-2-oxobutanoic acid <=> Methylselenopyruvate + L-Methionine (R09373, EC 2.6.1.-). Catalysed by kynurenine---oxoglutarate transaminase / cysteine-S-conjugate beta-lyase / glutamine---phenylpyruvate transaminase: MONBRDRAFT_33534.
L-Selenocysteine => L-Selenocystathionine. O-Phosphorylhomoserine + L-Selenocysteine <=> L-Selenocystathionine + Orthophosphate (R04944, EC 2.5.1.48). Catalysed by cystathionine gamma-synthase: MONBRDRAFT_6768.
L-Selenocystathionine => Selenohomocysteine. L-Selenocystathionine + H2O <=> Selenohomocysteine + Ammonia + Pyruvate (R04941, EC 4.4.1.13). Catalysed by kynurenine---oxoglutarate transaminase / cysteine-S-conjugate beta-lyase / glutamine---phenylpyruvate transaminase: MONBRDRAFT_33534; cysteine-S-conjugate beta-lyase: MONBRDRAFT_6769.
Selenohomocysteine => L-Selenomethionine. Selenohomocysteine + 5-Methyltetrahydropteroyltri-L-glutamate <=> L-Selenomethionine + Tetrahydropteroyltri-L-glutamate (R09365, EC 2.1.1.13). Catalysed by 5-methyltetrahydrofolate--homocysteine methyltransferase: MONBRDRAFT_37476.
L-Selenomethionine => Methaneselenol. L-Selenomethionine + H2O <=> Methaneselenol + Ammonia + 2-Oxobutanoate (R04770, EC 4.4.1.1). Catalysed by cystathionine gamma-lyase: MONBRDRAFT_12618.
L-Selenomethionine => Selenomethionyl-tRNA(Met). ATP + L-Selenomethionine + tRNA(Met) <=> AMP + Diphosphate + Selenomethionyl-tRNA(Met) (R04773, EC 6.1.1.10). Catalysed by methionyl-tRNA synthetase: MONBRDRAFT_25711, MONBRDRAFT_15305.
L-Selenocysteine => L-Selenocystathionine. O-Succinyl-L-homoserine + L-Selenocysteine <=> L-Selenocystathionine + Succinate (R04946, EC 2.5.1.48). Catalysed by cystathionine gamma-synthase: MONBRDRAFT_6768.
Selenite => Hydrogen selenide. Hydrogen selenide + 3 NADP+ + 3 H2O <=> Selenite + 3 NADPH + 5 H+ (R03596, EC 1.8.1.9). Catalysed by thioredoxin reductase (NADPH): MONBRDRAFT_28023; thioredoxin reductase (NADPH): MONBRDRAFT_20369.
Methylselenic acid => Methaneselenol. 2 NADPH + 2 H+ + Methylselenic acid <=> 2 NADP+ + 2 H2O + Methaneselenol (R09372, EC 1.8.1.9). Catalysed by thioredoxin reductase (NADPH): MONBRDRAFT_28023; thioredoxin reductase (NADPH): MONBRDRAFT_20369.
